One subsystem of AGORA2 Streptococcus pneumoniae 70585, a genome-scale metabolic model of Streptococcus pneumoniae 70585, version 2.01: 15 reactions and 11 genes.

- 5-Deoxyadenosine + H2O → 5-deoxyribose + Adenine in the cytosol. 5-deoxyadenosine nuclosidase, no gene assigned.
- S-Adenosyl-L-methionine + H+ → S-Adenosylmethioninamine + CO2 in the cytosol. Adenosylmethionine Decarboxylase (EC 4.1.1.50), no gene assigned.
- L-arginine + H2O → L-citrulline + Ammonium in the cytosol. Arginine deiminase (EC 3.5.3.6), encoded by SP70585_RS11285.
- L-arginine + H+ → agmatinium(2+) + CO2 in the cytosol. arginine decarboxylase (EC 4.1.1.19), encoded by SP70585_RS04740.
- agmatinium(2+) + H2O → N-Carbamoylputrescine + Ammonium in the cytosol. Agmantine deiminase (EC 3.5.3.12), encoded by SP70585_RS04770.
- H2O + 2 H+ + N-Carbamoylputrescine → CO2 + Ammonium + Putrescine in the cytosol. N-Carbamoylputrescine amidase (EC 3.5.1.53), no gene assigned.
- ATP + CO2 + Ammonium ⇌ ADP + Carbamoyl phosphate + 2 H+ in the cytosol. Carbamate kinase (EC 2.7.2.2), encoded by SP70585_RS11295.
- 2-Oxoglutarate + erythro-4-hydroxy-L-glutamate(1-) → 4-hydroxy-2-oxoglutarate(2-) + L-glutamate in the cytosol. L-Erythro-4-Hydroxyglutamate:2-Oxoglutarate Aminotransferase (EC 2.6.1.1), encoded by SP70585_RS07835.
- 4-hydroxy-2-oxoglutarate(2-) ⇌ glyoxylate + Pyruvate in the cytosol. 2-dehydro-3-deoxy-phosphogluconate aldolase (EC 4.1.2.14), encoded by (SP70585_RS01875 or SP70585_RS11125) and (SP70585_RS01875 or SP70585_RS11125).
- ATP + L-glutamate → ADP + L-Glutamate 5-phosphate in the cytosol. glutamate 5-kinase (EC 2.7.2.11), encoded by 488221.3.1009.peg.
- L-Glutamate 5-phosphate + H+ + NADPH ⇌ L-Glutamate 5-semialdehyde + NADP+ + phosphate in the cytosol. Glutamate-5-semialdehyde dehydrogenase, reversible (EC 1.2.1.41), encoded by 488221.3.1010.peg.
- 5-Methylthioadenosine + H2O → 5-Methylthio-D-ribose + Adenine in the cytosol. methylthioadenosine nucleosidase (EC 3.2.2.16), encoded by SP70585_RS05130 and SP70585_RS05130.
- 2-Oxoglutarate + Ornithine → L-Glutamate 5-semialdehyde + L-glutamate in the cytosol. ornithine transaminase (EC 2.6.1.13), no gene assigned.
- NADP+ + L-proline ⇌ 1-Pyrroline-5-carboxylate + 2 H+ + NADPH in the cytosol. L-ProlineNADP+ 5-oxidoreductase (EC 1.5.1.2), encoded by SP70585_RS04830.
- NAD+ + L-proline → 1-Pyrroline-5-carboxylate + 2 H+ + NADH in the cytosol. L-ProlineNAD+ 5-Oxidoreductase (EC 1.5.1.2, 1.5.99.8), encoded by SP70585_RS04830.

Genes: SP70585_RS04770, SP70585_RS11285, SP70585_RS04740, SP70585_RS11295, SP70585_RS01875, SP70585_RS11125, SP70585_RS07835, 488221.3.1010.peg, 488221.3.1009.peg, SP70585_RS05130, SP70585_RS04830

Subsystem: Arginine and proline metabolism